# Arginine biosynthesis - Pectobacterium polonicum
KEGG pathway ppoo00220
Organism: Pectobacterium polonicum (Prokaryotes > Bacteria > Enterobacteria > Pectobacterium)
Projected from a reference pathway through KEGG orthologs, so not all of it need apply to this organism.
Only part of this genome's gene assignments is listed here.
Class: Metabolism > Amino acid metabolism

## Ornithine biosynthesis, glutamate => ornithine (module M00028, complete in this genome)
1. L-Glutamate => N-Acetyl-L-glutamate. Acetyl-CoA + L-Glutamate <=> CoA + N-Acetyl-L-glutamate (R00259, EC 2.3.1.1). Catalysed by amino-acid N-acetyltransferase: argA (LW347_05215).
2. N-Acetyl-L-glutamate => N-Acetyl-L-glutamate 5-phosphate. ATP + N-Acetyl-L-glutamate <=> ADP + N-Acetyl-L-glutamate 5-phosphate (R02649, EC 2.7.2.8). Catalysed by acetylglutamate kinase: argB (LW347_01120).
3. N-Acetyl-L-glutamate 5-phosphate => N-Acetyl-L-glutamate 5-semialdehyde. N-Acetyl-L-glutamate 5-semialdehyde + Orthophosphate + NADP+ <=> N-Acetyl-L-glutamate 5-phosphate + NADPH + H+ (R03443, EC 1.2.1.38). Catalysed by N-acetyl-gamma-glutamyl-phosphate reductase: argC (LW347_01115).
4. N-Acetyl-L-glutamate 5-semialdehyde => N-Acetylornithine. Reaction R02283.
5. N-Acetylornithine => L-Ornithine. N-Acetylornithine + H2O <=> Acetate + L-Ornithine (R00669, EC 3.5.1.16). Catalysed by acetylornithine deacetylase: argE (LW347_01110).

## Arginine biosynthesis, ornithine => arginine (module M00844, complete in this genome)
1. Carbamoyl phosphate + L-Ornithine => L-Citrulline. Carbamoyl phosphate + L-Ornithine <=> Orthophosphate + L-Citrulline (R01398, EC 2.1.3.3). Catalysed by ornithine carbamoyltransferase: argF (LW347_02240).
2. L-Citrulline + L-Aspartate => N-(L-Arginino)succinate. ATP + L-Citrulline + L-Aspartate <=> AMP + Diphosphate + N-(L-Arginino)succinate (R01954, EC 6.3.4.5). Catalysed by argininosuccinate synthase: argG (LW347_21095).
3. N-(L-Arginino)succinate => L-Arginine + Fumarate. N-(L-Arginino)succinate <=> Fumarate + L-Arginine (R01086, EC 4.3.2.1). Catalysed by argininosuccinate lyase: argH (LW347_01125).

## Ornithine-ammonia cycle (module M00978, partly present)
1. Ammonia => L-Glutamine. ATP + L-Glutamate + Ammonia <=> ADP + Orthophosphate + L-Glutamine (R00253, EC 6.3.1.2). Catalysed by glutamine synthetase: glnA (LW347_21450).
2. L-Glutamine => Carbamoyl phosphate. 2 ATP + L-Glutamine + HCO3- + H2O <=> 2 ADP + Orthophosphate + L-Glutamate + Carbamoyl phosphate (R00575, EC 6.3.5.5). Catalysed by carbamoyl-phosphate synthase large subunit: carB (LW347_18500); carbamoyl-phosphate synthase small subunit: carA (LW347_18505).
3. Carbamoyl phosphate => L-Citrulline. Reaction R01398 (argF), as in step 1 of module M00844.
4. L-Citrulline => N-(L-Arginino)succinate. Reaction R01954 (argG), as in step 2 of module M00844.
5. N-(L-Arginino)succinate => L-Arginine. Reaction R01086 (argH), as in step 3 of module M00844.
6. L-Arginine => CO2 + Ammonia. Reaction R13308.

## Further reactions
- N-Acetyl-L-citrulline => L-Citrulline. N-Acetyl-L-citrulline + H2O <=> Acetate + L-Citrulline (R09107, EC 3.5.1.16). Catalysed by acetylornithine deacetylase: argE.
- L-Glutamate <=> Ammonia. L-Glutamate + NADP+ + H2O <=> 2-Oxoglutarate + Ammonia + NADPH + H+ (R00248, EC 1.4.1.4). Catalysed by glutamate dehydrogenase (NADP+): gdhA (LW347_21345).
- L-Glutamine => Ammonia. L-Glutamine + H2O <=> L-Glutamate + Ammonia (R00256, EC 6.3.5.5). Catalysed by carbamoyl-phosphate synthase large subunit: carB; carbamoyl-phosphate synthase small subunit: carA.
- Urea <=> Urea-1-carboxylate. ATP + Urea + HCO3- <=> ADP + Orthophosphate + Urea-1-carboxylate (R00774, EC 6.3.4.6). Catalysed by urea/guanidine carboxylase: uca (LW347_11135), uca (LW347_12160).
- Urea-1-carboxylate => CO2. Urea-1-carboxylate + H2O <=> 2 CO2 + 2 Ammonia (R00005, EC 3.5.1.54). Catalysed by allophanate hydrolase: atzF (LW347_11140).
- 2-Oxoglutarate => L-Glutamate. L-Alanine + 2-Oxoglutarate <=> Pyruvate + L-Glutamate (R00258, EC 2.6.1.2). Catalysed by alanine-synthesizing transaminase: LW347_14205.
- 2-Oxoglutarate => L-Glutamate. L-Aspartate + 2-Oxoglutarate <=> Oxaloacetate + L-Glutamate (R00355, EC 2.6.1.1). Catalysed by aspartate aminotransferase: LW347_04440; aspartate aminotransferase: LW347_09315.

## Modules complete in this genome
- Ornithine biosynthesis, glutamate => ornithine (M00028)
- Arginine biosynthesis, ornithine => arginine (M00844)
